Pathway: Cysteine and methionine metabolism - Metabacillus dongyingensis
KEGG pathway mdg00270
Organism: Metabacillus dongyingensis (Prokaryotes > Bacteria > Bacilli > Metabacillus)
Genes are placed on KEGG's reference pathway by orthology. The organism may not use every step.
Class: Metabolism > Amino acid metabolism

Cysteine and methionine are sulfur-containing amino acids. Cysteine is synthesized from serine through different pathways in different organism groups. In bacteria and plants, cysteine is converted from serine (via acetylserine) by transfer of hydrogen sulfide. In animals, methionine-derived homocysteine is used as sulfur source and its condensation product with serine (cystathionine) is converted to cysteine. Cysteine is metabolized to pyruvate in multiple routes. Methionine is an essential amino acid, which animals cannot synthesize. In bacteria and plants, methionine is synthesized from aspartate. S-Adenosylmethionine (SAM), synthesized from methionine and ATP, is a methyl group donor in many important transfer reactions including DNA methylation for regulation of gene expression. SAM may also be used to regenerate methionine in the methionine salvage pathway.

Methionine salvage pathway (module M00034, complete in this genome)
1) L-Methionine => S-Adenosyl-L-methionine. Orthophosphate + Diphosphate + S-Adenosyl-L-methionine <=> ATP + L-Methionine + H2O (R00177, EC 2.5.1.6). Catalysed by S-adenosylmethionine synthetase: metK (K8L98_19685).
2) S-Adenosyl-L-methionine => S-Adenosylmethioninamine. S-Adenosyl-L-methionine + H+ <=> S-Adenosylmethioninamine + CO2 (R00178, EC 4.1.1.50). Catalysed by S-adenosylmethionine decarboxylase: speD (K8L98_12840), speD (K8L98_18925).
3) S-Adenosylmethioninamine => 5'-Methylthioadenosine. S-Adenosylmethioninamine + Putrescine <=> 5'-Methylthioadenosine + Spermidine (R01920, EC 2.5.1.16). Catalysed by spermidine synthase: speE (K8L98_24005).
4) 5'-Methylthioadenosine => 5-Methylthio-D-ribose. 5'-Methylthioadenosine + H2O <=> Adenine + 5-Methylthio-D-ribose (R01401, EC 3.2.2.9). Catalysed by adenosylhomocysteine nucleosidase: K8L98_15540, mtnN (K8L98_18140).
5) 5-Methylthio-D-ribose => S-Methyl-5-thio-D-ribose 1-phosphate. ATP + 5-Methylthio-D-ribose <=> ADP + S-Methyl-5-thio-D-ribose 1-phosphate (R04143, EC 2.7.1.100). Catalysed by 5-methylthioribose kinase: mtnK (K8L98_08985).
Alternative to steps 4-5: 5'-Methylthioadenosine => S-Methyl-5-thio-D-ribose 1-phosphate. 5'-Methylthioadenosine + Orthophosphate <=> Adenine + S-Methyl-5-thio-D-ribose 1-phosphate (R01402, EC 2.4.2.28). Catalysed by purine-nucleoside/S-methyl-5'-thioadenosine phosphorylase / adenosine deaminase: pgeF (K8L98_10560).
6) S-Methyl-5-thio-D-ribose 1-phosphate <=> S-Methyl-5-thio-D-ribulose 1-phosphate (R04420, EC 5.3.1.23). Catalysed by methylthioribose-1-phosphate isomerase: mtnA (K8L98_08980).
7) S-Methyl-5-thio-D-ribulose 1-phosphate => 2,3-Diketo-5-methylthiopentyl-1-phosphate. S-Methyl-5-thio-D-ribulose 1-phosphate <=> 2,3-Diketo-5-methylthiopentyl-1-phosphate + H2O (R07392, EC 4.2.1.109). Catalysed by methylthioribulose-1-phosphate dehydratase: K8L98_09010.
8) 2,3-Diketo-5-methylthiopentyl-1-phosphate <=> 2-Hydroxy-3-keto-5-methylthiopentenyl-1-phosphate (R07393, EC 5.3.2.5). Catalysed by 2,3-diketo-5-methylthiopentyl-1-phosphate enolase: mtnW (K8L98_09000).
9) 2-Hydroxy-3-keto-5-methylthiopentenyl-1-phosphate => 1,2-Dihydroxy-5-(methylthio)pent-1-en-3-one. 2-Hydroxy-3-keto-5-methylthiopentenyl-1-phosphate + H2O <=> 1,2-Dihydroxy-5-(methylthio)pent-1-en-3-one + Orthophosphate (R07394, EC 3.1.3.87). Catalysed by 2-hydroxy-3-keto-5-methylthiopentenyl-1-phosphate phosphatase: K8L98_09005.
10) 1,2-Dihydroxy-5-(methylthio)pent-1-en-3-one => 4-Methylthio-2-oxobutanoic acid. 1,2-Dihydroxy-5-(methylthio)pent-1-en-3-one + Oxygen <=> 4-Methylthio-2-oxobutanoic acid + Formate (R07364, EC 1.13.11.54). Catalysed by 1,2-dihydroxy-3-keto-5-methylthiopentene dioxygenase: K8L98_09015.
11) 4-Methylthio-2-oxobutanoic acid <=> L-Methionine. L-Glutamine + 4-Methylthio-2-oxobutanoic acid <=> 2-Oxoglutaramate + L-Methionine (R12507, EC 2.6.1.117). Catalysed by L-glutamine---4-(methylsulfanyl)-2-oxobutanoate aminotransferase: K8L98_08995.

Methionine biosynthesis, aspartate => homoserine => methionine (module M00017, complete in this genome)
1) L-Aspartate => 4-Phospho-L-aspartate. ATP + L-Aspartate <=> ADP + 4-Phospho-L-aspartate (R00480, EC 2.7.2.4). Catalysed by aspartate kinase: dapG (K8L98_11270), K8L98_13500, K8L98_18750.
2) 4-Phospho-L-aspartate => L-Aspartate 4-semialdehyde. L-Aspartate 4-semialdehyde + Orthophosphate + NADP+ <=> 4-Phospho-L-aspartate + NADPH + H+ (R02291, EC 1.2.1.11). Catalysed by aspartate-semialdehyde dehydrogenase: asd (K8L98_11265).
3) L-Aspartate 4-semialdehyde <=> L-Homoserine. L-Homoserine + NAD+ <=> L-Aspartate 4-semialdehyde + NADH + H+ (R01773, EC 1.1.1.3). Catalysed by homoserine dehydrogenase: K8L98_21495. Alternatively: L-Homoserine + NADP+ <=> L-Aspartate 4-semialdehyde + NADPH + H+ (R01775, EC 1.1.1.3). Catalysed by homoserine dehydrogenase: K8L98_21495.
4) L-Homoserine <=> O-Succinyl-L-homoserine. Succinyl-CoA + L-Homoserine <=> CoA + O-Succinyl-L-homoserine (R01777, EC 2.3.1.46). Catalysed by homoserine O-succinyltransferase/O-acetyltransferase: metA (K8L98_15940).
5) O-Succinyl-L-homoserine => L-Cystathionine. O-Succinyl-L-homoserine + L-Cysteine <=> L-Cystathionine + Succinate (R03260, EC 2.5.1.48). Catalysed by cystathionine gamma-synthase: K8L98_06220.
6) From the product of step 3: L-Homoserine => O-Phospho-L-homoserine. ATP + L-Homoserine <=> ADP + O-Phospho-L-homoserine (R01771, EC 2.7.1.39). Catalysed by homoserine kinase: thrB (K8L98_21485).
7) O-Phospho-L-homoserine => L-Cystathionine. Reaction R13363. No gene is listed for this step.
8) L-Cystathionine => L-Homocysteine. L-Cystathionine + H2O <=> L-Homocysteine + Ammonia + Pyruvate (R01286, EC 4.4.1.13). Catalysed by cysteine-S-conjugate beta-lyase: metC (K8L98_06225); cysteine-S-conjugate beta-lyase: K8L98_07120, K8L98_20245, K8L98_21020.
9) L-Homocysteine => L-Methionine. 5-Methyltetrahydrofolate + L-Homocysteine <=> Tetrahydrofolate + L-Methionine (R00946, EC 2.1.1.13). Catalysed by 5-methyltetrahydrofolate--homocysteine methyltransferase: metH (K8L98_05670); methionine synthase / methylenetetrahydrofolate reductase (NADH): K8L98_05675. Alternatively: 5-Methyltetrahydropteroyltri-L-glutamate + L-Homocysteine <=> Tetrahydropteroyltri-L-glutamate + L-Methionine (R04405, EC 2.1.1.14). Catalysed by 5-methyltetrahydropteroyltriglutamate--homocysteine methyltransferase: metE (K8L98_13525).

Cysteine biosynthesis, methionine => cysteine (module M00609, complete in this genome)
1) L-Methionine => S-Adenosyl-L-methionine. Reaction R00177 (metK), as in step 1 of module M00034.
2) S-Adenosyl-L-methionine <=> S-Adenosyl-L-homocysteine (R10404, EC 2.1.1.-). Catalysed by putative AdoMet-dependent methyltransferase: K8L98_18145.
3) S-Adenosyl-L-homocysteine => S-Ribosyl-L-homocysteine. S-Adenosyl-L-homocysteine + H2O <=> S-Ribosyl-L-homocysteine + Adenine (R00194, EC 3.2.2.9). Catalysed by adenosylhomocysteine nucleosidase: K8L98_15540, mtnN.
4) S-Ribosyl-L-homocysteine => L-Homocysteine. S-Ribosyl-L-homocysteine <=> (S)-4,5-Dihydroxypentane-2,3-dione + L-Homocysteine (R01291, EC 4.4.1.21). Catalysed by S-ribosylhomocysteine lyase: K8L98_19855.
5) L-Homocysteine => L-Cystathionine. O-Acetyl-L-serine + L-Homocysteine <=> L-Cystathionine + Acetate (R10305, EC 2.5.1.134). Catalysed by cystathionine beta-synthase (O-acetyl-L-serine): K8L98_18135.
6) L-Cystathionine <=> L-Cysteine. L-Cystathionine + H2O <=> L-Cysteine + Ammonia + 2-Oxobutanoate (R01001, EC 4.4.1.1). Catalysed by cystathionine gamma-lyase / homocysteine desulfhydrase: K8L98_18130.

Cysteine biosynthesis, serine => cysteine (module M00021, complete in this genome)
1) L-Serine <=> O-Acetyl-L-serine. L-Serine + Acetyl-CoA <=> O-Acetyl-L-serine + CoA (R00586, EC 2.3.1.30). Catalysed by serine O-acetyltransferase: cysE (K8L98_00635).
2) O-Acetyl-L-serine + Hydrogen sulfide => L-Cysteine. O-Acetyl-L-serine + Hydrogen sulfide <=> L-Cysteine + Acetate (R00897, EC 2.5.1.47). Catalysed by cysteine synthase: cysK (K8L98_00460), cysK (K8L98_19530).

Further reactions
L-Methionine => Methanethiol. L-Methionine + H2O <=> Methanethiol + Ammonia + 2-Oxobutanoate (R00654, EC 4.4.1.11). Catalysed by methionine-gamma-lyase: megL (K8L98_19270).
Methanethiol => L-Methionine. O-Acetyl-L-homoserine + Methanethiol <=> L-Methionine + Acetate (R00651, EC 2.5.1.49). Catalysed by O-acetylhomoserine (thiol)-lyase: K8L98_21665.
1,2-Dihydroxy-5-(methylthio)pent-1-en-3-one => 3-(Methylthio)propanoate. 1,2-Dihydroxy-5-(methylthio)pent-1-en-3-one + Oxygen <=> 3-(Methylthio)propanoate + Formate + CO (R07363, EC 1.13.11.53). Catalysed by 1,2-dihydroxy-3-keto-5-methylthiopentene dioxygenase: K8L98_09015.
L-Homocysteine => L-Methionine. S-Methyl-L-methionine + L-Homocysteine <=> 2 L-Methionine (R11063, EC 2.1.1.10). Catalysed by homocysteine S-methyltransferase: mmuM (K8L98_24490).
L-Homoserine => O-Acetyl-L-homoserine. Acetyl-CoA + L-Homoserine <=> CoA + O-Acetyl-L-homoserine (R01776, EC 2.3.1.31). Catalysed by homoserine O-succinyltransferase/O-acetyltransferase: metA.
O-Acetyl-L-homoserine => L-Homocysteine. O-Acetyl-L-homoserine + Hydrogen sulfide <=> L-Homocysteine + Acetate (R01287, EC 2.5.1.49). Catalysed by O-acetylhomoserine (thiol)-lyase: K8L98_21665.
O-Acetyl-L-homoserine => L-Homocysteine. O-Acetyl-L-homoserine + Thiosulfate + Thioredoxin + H+ <=> L-Homocysteine + Sulfite + Thioredoxin disulfide + Acetate (R02026). Catalysed by cystathionine gamma-synthase: K8L98_06220; O-acetylhomoserine (thiol)-lyase: K8L98_21665.
O-Acetyl-L-homoserine => L-Cystathionine. O-Acetyl-L-homoserine + L-Cysteine <=> L-Cystathionine + Acetate (R03217, EC 2.5.1.48). Catalysed by cystathionine gamma-synthase: K8L98_06220.
O-Succinyl-L-homoserine => 2-Oxobutanoate. O-Succinyl-L-homoserine + H2O <=> 2-Oxobutanoate + Succinate + Ammonia (R00999, EC 2.5.1.48). Catalysed by cystathionine gamma-synthase: K8L98_06220.
2-Oxobutanoate <=> (S)-2-Aminobutanoate. (S)-2-Aminobutanoate + 2-Oxoglutarate <=> 2-Oxobutanoate + L-Glutamate (R10991, EC 2.6.1.42). Catalysed by branched-chain amino acid aminotransferase: ilvE (K8L98_18680).
O-Succinyl-L-homoserine => L-Homocysteine. O-Succinyl-L-homoserine + Hydrogen sulfide <=> L-Homocysteine + Succinate (R01288, EC 2.5.1.48). Catalysed by cystathionine gamma-synthase: K8L98_06220.
L-Cysteine <=> Pyruvate. L-Cysteine + H2O <=> Hydrogen sulfide + Pyruvate + Ammonia (R00782, EC 4.4.1.1, 4.4.1.13). Catalysed by cysteine-S-conjugate beta-lyase: metC; cysteine-S-conjugate beta-lyase: K8L98_07120, K8L98_20245, K8L98_21020; cystathionine gamma-lyase / homocysteine desulfhydrase: K8L98_18130.
L-Cysteine => 3-Sulfino-L-alanine. L-Cysteine + Oxygen <=> 3-Sulfino-L-alanine (R00893, EC 1.13.11.20). Catalysed by cysteine dioxygenase: K8L98_12655.
3-Sulfino-L-alanine => 3-Sulfinylpyruvate. 3-Sulfino-L-alanine + 2-Oxoglutarate <=> 3-Sulfinylpyruvate + L-Glutamate (R02619, EC 2.6.1.1). Catalysed by aspartate aminotransferase: K8L98_16290.
Mercaptopyruvate => 3-Mercaptolactate. 3-Mercaptolactate + NAD+ <=> Mercaptopyruvate + NADH + H+ (R03104, EC 1.1.1.27). Catalysed by L-lactate dehydrogenase: K8L98_22445.
L-Cysteine <=> Mercaptopyruvate. L-Cysteine + 2-Oxoglutarate <=> Mercaptopyruvate + Glutamate (R00896, EC 2.6.1.1). Catalysed by aspartate aminotransferase: K8L98_16290.
L-Cysteate <=> 3-Sulfopyruvate. L-Cysteate + 2-Oxoglutarate <=> 3-Sulfopyruvate + L-Glutamate (R02433, EC 2.6.1.1). Catalysed by aspartate aminotransferase: K8L98_16290.
L-Cysteine <=> D-Cysteine (R00903, EC 5.1.1.10). Catalysed by amino-acid racemase: K8L98_07885.
L-Cystine => Thiocysteine. L-Cystine + H2O <=> Pyruvate + Ammonia + Thiocysteine (R02408, EC 4.4.1.1, 4.4.1.13). Catalysed by cysteine-S-conjugate beta-lyase: metC; cysteine-S-conjugate beta-lyase: K8L98_07120, K8L98_20245, K8L98_21020; cystathionine gamma-lyase / homocysteine desulfhydrase: K8L98_18130.
L-Serine => Dehydroalanine. L-Serine <=> Dehydroalanine + H2O (R00590, EC 4.3.1.17). Catalysed by L-serine dehydratase: sdaAB (K8L98_10805), sdaAA (K8L98_10810).
O-Phospho-L-serine <=> 3-Phosphonooxypyruvate. O-Phospho-L-serine + 2-Oxoglutarate <=> 3-Phosphonooxypyruvate + L-Glutamate (R04173, EC 2.6.1.52). Catalysed by phosphoserine aminotransferase: serC (K8L98_05040).
3-Phosphonooxypyruvate <=> 3-Phospho-D-glycerate. 3-Phospho-D-glycerate + NAD+ <=> 3-Phosphonooxypyruvate + NADH + H+ (R01513, EC 1.1.1.95). Catalysed by D-3-phosphoglycerate dehydrogenase / 2-oxoglutarate reductase: K8L98_06665, serA (K8L98_16680).
O-Phospho-L-serine => L-Cysteine. O-Phospho-L-serine + Hydrogen sulfide <=> L-Cysteine + Orthophosphate (R07274, EC 2.5.1.47). Catalysed by cysteine synthase: cysK.
L-Methionine S-oxide => L-Methionine. L-Methionine + Thioredoxin disulfide + H2O <=> L-Methionine S-oxide + Thioredoxin (R02025, EC 1.8.4.14). Catalysed by L-methionine (R)-S-oxide reductase: K8L98_19265.
(2R)-3-Sulfolactate <=> 3-Sulfopyruvate. (2R)-3-Sulfolactate + NAD+ <=> 3-Sulfopyruvate + NADH + H+ (R07136, EC 1.1.1.37). Catalysed by malate dehydrogenase: mdh (K8L98_18980).

Compounds on the reference map, across all species
S-Adenosyl-L-methionine; S-Adenosyl-L-homocysteine; Pyruvate; L-Alanine; L-Aspartate; Glutathione; Sulfate; L-Serine; L-Methionine; Sulfite; L-Cysteine; 2-Oxobutanoate; L-Homocysteine; 5'-Methylthioadenosine; 3-Phospho-D-glycerate; L-Homoserine; Hydrogen sulfide; Methanethiol; L-Aspartate 4-semialdehyde; L-Cystine; L-Cysteate; 3-Sulfino-L-alanine; D-Cysteine; Mercaptopyruvate; O-Acetyl-L-serine; O-Phospho-L-serine; O-Acetyl-L-homoserine; O-Succinyl-L-homoserine; S-Adenosylmethioninamine; 4-Methylthio-2-oxobutanoic acid; 1-Aminocyclopropane-1-carboxylate; L-Homocystine; Thiocysteine; Dehydroalanine; L-Cystathionine; (S)-2-Aminobutanoate; L-Methionine S-oxide; 4-Phospho-L-aspartate; 5-Methylthio-D-ribose; N-Formylmethionine; 3-Phosphonooxypyruvate; S-Inosyl-L-homocysteine; S-Ribosyl-L-homocysteine; S-Methyl-5-thio-D-ribose 1-phosphate; S-Methyl-5-thio-D-ribulose 1-phosphate; Nicotianamine; Aminoacyl-L-methionine; S-Glutathionyl-L-cysteine; 3-Sulfinylpyruvate; 3-Sulfopyruvate; 3-Mercaptolactate; S-Sulfo-L-cysteine; Ethylene; 3-(Methylthio)propanoate; Sulfur dioxide; 1-Deoxy-D-xylulose 5-phosphate; HSO3-; (S)-3-Sulfolactate; (2R)-3-Sulfolactate; 1,2-Dihydroxy-5-(methylthio)pent-1-en-3-one; 2,3-Diketo-5-methylthiopentyl-1-phosphate; 2-Hydroxy-3-keto-5-methylthiopentenyl-1-phosphate; N-Acyl-L-homoserine lactone; 5'-S-Methyl-5'-thioinosine; gamma-L-Glutamyl-L-2-aminobutyrate; Ophthalmate; S-Methyl-1-thio-D-xylulose 5-phosphate

Modules complete in this genome
Cysteine biosynthesis, serine => cysteine (M00021)
Methionine salvage pathway (M00034)
Methionine biosynthesis, aspartate => homoserine => methionine (M00017)
Cysteine biosynthesis, methionine => cysteine (M00609)

Related pathways
Glycolysis / Gluconeogenesis; Alanine, aspartate and glutamate metabolism; Glycine, serine and threonine metabolism; Valine, leucine and isoleucine biosynthesis; Taurine and hypotaurine metabolism; Glutathione metabolism; Pyruvate metabolism; Propanoate metabolism; Pantothenate and CoA biosynthesis; Terpenoid backbone biosynthesis; Sulfur metabolism
